Organism: Vaccinium macrocarpon
Source: MapMan bin assignment (PLAZA 5.0)

Subgroup 1 (234):
vmacro07470, vmacro16433, vmacro08280, vmacro23370, vmacro11668, vmacro15187, vmacro05884, vmacro17119, vmacro04490, vmacro07458, vmacro07665, vmacro03170, vmacro05499, vmacro05497, vmacro07471, vmacro13473, vmacro04590, vmacro10694, vmacro14708, vmacro21928, vmacro21183, vmacro07348, vmacro13561, vmacro13531, vmacro12372,
vmacro22013, vmacro18718, vmacro20638, vmacro08469, vmacro14469, vmacro14286, vmacro02456, vmacro04703, vmacro02946, vmacro08479, vmacro03168, vmacro13734, vmacro08835, vmacro02069, vmacro06412, vmacro04421, vmacro18060, vmacro17959, vmacro14816, vmacro21381, vmacro03818, vmacro13615, vmacro06145, vmacro16942, vmacro13931,
vmacro15001, vmacro16546, vmacro00320, vmacro13263, vmacro05666, vmacro19742, vmacro07897, vmacro22876, vmacro17354, vmacro20258, vmacro03040, vmacro02150, vmacro17698, vmacro12326, vmacro15273, vmacro02437, vmacro12590, vmacro15644, vmacro02402, vmacro22666, vmacro20922, vmacro20142, vmacro10278, vmacro10874, vmacro22495,
vmacro16527, vmacro10464, vmacro18054, vmacro01075, vmacro13327, vmacro18577, vmacro03247, vmacro02543, vmacro15398, vmacro10870, vmacro22845, vmacro11117, vmacro16581, vmacro08696, vmacro21685, vmacro21930, vmacro10121, vmacro04202, vmacro17727, vmacro14521, vmacro04576, vmacro03503, vmacro02937, vmacro17746, vmacro19348,
vmacro22206, vmacro22667, vmacro04636, vmacro10871, vmacro14244, vmacro06038, vmacro16600, vmacro13257, vmacro22454, vmacro20398, vmacro11725, vmacro05862, vmacro12784, vmacro22668, vmacro21600, vmacro08991, vmacro00340, vmacro23215, vmacro01114, vmacro02804, vmacro16743, vmacro17541, vmacro00702, vmacro15763, vmacro18059,
vmacro19743, vmacro14817, vmacro05500, vmacro15898, vmacro08719, vmacro13884, vmacro06188, vmacro08747, vmacro12783, vmacro13164, vmacro08845, vmacro10242, vmacro18772, vmacro03195, vmacro18574, vmacro23003, vmacro14942, vmacro12989, vmacro02408, vmacro13074, vmacro13745, vmacro12016, vmacro03639, vmacro04252, vmacro17297,
vmacro14599, vmacro11850, vmacro07079, vmacro07833, vmacro19442, vmacro03954, vmacro08974, vmacro09645, vmacro08240, vmacro10869, vmacro05791, vmacro14598, vmacro12675, vmacro04498, vmacro09784, vmacro08722, vmacro21602, vmacro06703, vmacro19637, vmacro09497, vmacro08971, vmacro19089, vmacro07890, vmacro21605, vmacro11613,
vmacro15037, vmacro20613, vmacro14614, vmacro19275, vmacro10640, vmacro20141, vmacro01098, vmacro07025, vmacro18439, vmacro16705, vmacro06795, vmacro16151, vmacro02805, vmacro21501, vmacro00609, vmacro01430, vmacro04277, vmacro15213, vmacro13337, vmacro02654, vmacro05809, vmacro20583, vmacro08720, vmacro03500, vmacro04591,
vmacro18576, vmacro10328, vmacro02967, vmacro05493, vmacro20034, vmacro02535, vmacro04346, vmacro20313, vmacro10872, vmacro22864, vmacro13570, vmacro22635, vmacro03169, vmacro16869, vmacro18575, vmacro13328, vmacro15288, vmacro20036, vmacro17982, vmacro23521, vmacro14707, vmacro14169, vmacro19090, vmacro22012, vmacro00316,
vmacro06548, vmacro22496, vmacro03079, vmacro21787, vmacro14524, vmacro10463, vmacro07592, vmacro22286, vmacro23482

SUMO (17):
vmacro00462, vmacro00463, vmacro01410, vmacro02077, vmacro04097, vmacro07086, vmacro08824, vmacro09359, vmacro11296, vmacro11412, vmacro11896, vmacro12162, vmacro14745, vmacro17044, vmacro19126, vmacro19796, vmacro22568

RUB/NEDD8 (8):
vmacro19827, vmacro09768, vmacro22032, vmacro17205, vmacro19618, vmacro11690, vmacro02135, vmacro12203

HUB (2):
vmacro04867 vmacro07069

MUB (12):
vmacro02867, vmacro05660, vmacro05979, vmacro11637, vmacro13199, vmacro14000, vmacro14649, vmacro14971, vmacro17351, vmacro18362, vmacro21222, vmacro22520

UFM (4):
vmacro16716, vmacro21373, vmacro04619, vmacro03127

URM (2):
vmacro13347, vmacro20977

Cullin-based ubiquitylation complexes (109):
vmacro19829, vmacro01763, vmacro08831, vmacro02550, vmacro10487, vmacro04044, vmacro14239, vmacro04369, vmacro19993, vmacro17342, vmacro17205, vmacro02279, vmacro01969, vmacro15865, vmacro14987, vmacro02547, vmacro17339, vmacro22869, vmacro15517, vmacro11240, vmacro00299, vmacro12691, vmacro05999, vmacro21247, vmacro00492,
vmacro11867, vmacro20333, vmacro03657, vmacro00292, vmacro22032, vmacro06021, vmacro06599, vmacro04371, vmacro02299, vmacro03331, vmacro12417, vmacro14481, vmacro08918, vmacro11464, vmacro22920, vmacro21487, vmacro09826, vmacro06653, vmacro05126, vmacro05309, vmacro14941, vmacro11018, vmacro18195, vmacro20453, vmacro00172,
vmacro12403, vmacro04849, vmacro07687, vmacro15703, vmacro00878, vmacro09289, vmacro22257, vmacro16794, vmacro18161, vmacro03637, vmacro00839, vmacro13211, vmacro18930, vmacro00490, vmacro14753, vmacro18032, vmacro19720, vmacro01246, vmacro07688, vmacro18429, vmacro22197, vmacro03809, vmacro10216, vmacro12404, vmacro15244,
vmacro03407, vmacro02496, vmacro10488, vmacro14871, vmacro02713, vmacro09368, vmacro13207, vmacro17330, vmacro00497, vmacro01850, vmacro21311, vmacro20870, vmacro19124, vmacro02295, vmacro00872, vmacro18750, vmacro09794, vmacro08235, vmacro19260, vmacro06926, vmacro13280, vmacro07965, vmacro11626, vmacro04327, vmacro20727,
vmacro16693, vmacro03638, vmacro16618, vmacro00488, vmacro02488, vmacro02758, vmacro05663, vmacro07686, vmacro05401

MapMan bin: Protein homeostasis > ubiquitin-proteasome system > ubiquitin-fold protein conjugation
Identifier: 19.2.2
Parent bin: Protein homeostasis > ubiquitin-proteasome system
Child terms with annotated genes: Protein homeostasis > ubiquitin-proteasome system > ubiquitin-fold protein conjugation > ubiquitin conjugation (ubiquitylation) (234); Protein homeostasis > ubiquitin-proteasome system > ubiquitin-fold protein conjugation > SUMO conjugation (sumoylation) (17); Protein homeostasis > ubiquitin-proteasome system > ubiquitin-fold protein conjugation > RUB/NEDD8 conjugation (neddylation) (8); Protein homeostasis > ubiquitin-proteasome system > ubiquitin-fold protein conjugation > HUB conjugation (2); Protein homeostasis > ubiquitin-proteasome system > ubiquitin-fold protein conjugation > MUB conjugation (12); Protein homeostasis > ubiquitin-proteasome system > ubiquitin-fold protein conjugation > UFM conjugation (4); Protein homeostasis > ubiquitin-proteasome system > ubiquitin-fold protein conjugation > URM conjugation (2); Protein homeostasis > ubiquitin-proteasome system > ubiquitin-fold protein conjugation > Cullin-based ubiquitylation complexes (109)
